Organism: Azonexus hydrophilus. Proteins placed by automatic annotation (unreviewed entries).

Member: thymidylate synthase (EC 2.1.1.45). Genes: thyA (BJN45_11590, A0A1R1I2B1)
  dUMP + (6R)-5,10-methylene-5,6,7,8-tetrahydrofolate = 7,8-dihydrofolate + dTMP [RHEA:12104]

Pathway: dTTP biosynthesis (pyrimidine metabolism) in Azonexus hydrophilus.
